A KEGG organism pathway
Organism: Dermochelys coriacea (leatherback sea turtle) (Eukaryotes > Animals > Reptiles > Testudines)
Genes are placed on KEGG's reference pathway by orthology. The organism may not use every step.

## Interactions and regulation (reference wiring, genes placed by orthology)
* CASP3 activates XKR9 group (XKR9, XKR7, XKR4, 119853347 [XKR4_6_7]).
* CASP3 inhibits ATP8A2 group (ATP8A2, ATP8A1, ATP11A, ATP11C, ATP11B).
* XKR9 group binds BSG.
* XKR9 group changes state to Phosphatidylserine.
* Phosphatidylserine binds MFGE8, GAS6, PROS1, ADGRB1, 119860662 [TIMD4]/119859897 [HAVCR1] and STAB1/STAB2.
* MFGE8 binds ITGAV.
* ITGAV binds ITGB3/ITGB5.
* ITGB3/ITGB5 binds PTK2.
* PTK2 phosphorylates BCAR1.
* BCAR1 binds CRKL/CRK.
* CRKL/CRK activates DOCK1 by binding.
* DOCK1 activates RAC1.
* RAC1 activates ABCA7/ABCA1.
* GAS6 binds MERTK, AXL and TYRO3.
* MERTK indirectly activates MAPK1/119857894 [ERK].
* MAPK1/119857894 [ERK] indirectly induces expression of PTGS2 and ATP2A2/ATP2A3/ATP2A1.
* PTGS2 indirectly activates Prostaglandin E2.
* Prostaglandin E2 activates PTGER2/PTGER4.
* PTGER2/PTGER4 indirectly activates CREB1.
* CREB1 induces expression of TGFB1.
* ATP2A2/ATP2A3/ATP2A1 indirectly inhibits CAMK2B group (CAMK2B, CAMK2D, CAMK2G, CAMK2A).
* CAMK2B group phosphorylates MAPK14 group (MAPK14, MAPK13, MAPK12, MAPK11).
* MAPK14 group phosphorylates MAPKAPK2.
* MAPKAPK2 changes state to ALOX5 (phosphorylation).
* AXL binds ELMO1.
* ELMO1 binds DOCK1.
* TYRO3 binds ELMO1.
* PROS1 binds MERTK and TYRO3.
* ADGRB1 binds ELMO1.
* 119860662 [TIMD4]/119859897 [HAVCR1] activates RAC1.
* STAB1/STAB2 binds GULP1.
* GULP1 activates RAC1.
* ATP8A2 group binds CDC50B/CDC50A/119843482 [TMEM30].
* ATP8A2 group changes state to Phosphatidylserine.
* ATP binds P2RY2 group (P2RY2, P2RY6, P2RY12, 119844331 [P2RY2]).
* UTP binds P2RY2 group.
* Sphingosine 1-phosphate binds S1PR1.
* S1PR1 activates NFATC2 group (NFATC2, NFATC1, NFATC3, NFATC4).
* NFATC2 group induces expression of HIF1A/ARNT.
* HIF1A/ARNT induces expression of EPO.
* EPO binds EPOR.
* EPOR activates JAK2.
* JAK2 phosphorylates MAPK1/119857894 [ERK].
* MAPK1/119857894 [ERK] activates CEBPB.
* CEBPB induces expression of PPARG.
* PPARG binds RXRA.
* PPARG induces expression of MERTK, GAS6, MFGE8 and CD36.
* 122455385 [CX3CL1] binds CX3CR1.
* CX3CR1 indirectly induces expression of MERTK.
* THBS1 binds CD36.
* CD36 indirectly activates MAP2K1/MAP2K2.
* MAP2K1/MAP2K2 phosphorylates MAPK1/119857894 [ERK].
* ANO6 group (ANO6, ANO3, ANO4, ANO5, ANO7, ANO9, 119845046 [ANO7]) changes state to Phosphatidylserine.
* CALR/CALR3 binds LRP1 and C1QA/C1QB/C1QC.
* C1QA/C1QB/C1QC binds LRP1 and SCARF1.
* LRP1 binds GULP1.
* SCARF1 binds GULP1.
* CD47 binds 119842403 [SIRPA_B1_G].
* 119842403 [SIRPA_B1_G] activates PTPN6, PTPN11/119844931 [PTPN11] and PECAM1.
* PECAM1 activates PTPN6.
* PECAM1 binds PECAM1.
* ADAM17 group (ADAM17, ADAM10, ADAM9, 119848522 [ADAM10], 119859215 [ADAM9]) inhibits MERTK.
* MEGF10/MEGF11 binds C1QA/C1QB/C1QC and GULP1.
* RAB5A/RAB5B/RAB5C binds TGFBRAP1 group (TGFBRAP1, VPS8, VPS11, VPS16, VPS18, VPS33A).
* S-Adenosyl-L-methionine activates DNMT3A.
* DNMT3A indirectly inhibits DUSP2 group (DUSP2, DUSP16, DUSP4, DUSP8, DUSP7, DUSP5).
* DUSP2 group inhibits MAPK1/119857894 [ERK].
* NAD+ activates SIRT1.
* SIRT1 activates PBX1.
* PBX1 induces expression of IL10.
* SLC66A1/119861933 [PQLC2] changes state to L-Arginine.
* VPS11 group (VPS11, VPS16, VPS18, VPS33A, VPS39, VPS41) binds RAB7A/RAB7B.
* 119858648 [LIPA]/119858717 [LIPA]/119858904 [LIPA] activates NR1H3/NR1H2 and PPARD/PPARG.
* NR1H3/NR1H2 induces expression of ABCA7/ABCA1 and TGFB1.
* PLA2G15 activates PPARD/PPARG.

## Genes
* 119841416: cytochrome b-c1 complex subunit Rieske, mitochondrial [K00411; EC 7.1.1.8]
* ALOX5 (119859437): polyunsaturated fatty acid 5-lipoxygenase [K00461; EC 1.13.11.34]
* 119858648: lysosomal acid lipase/cholesteryl ester hydrolase-like isoform X1 [K01052; EC 3.1.1.13]
* 119858717: putative lysosomal acid lipase/cholesteryl ester hydrolase isoform X1 [K01052; EC 3.1.1.13]
* 119858904: lysosomal acid lipase/cholesteryl ester hydrolase-like [K01052; EC 3.1.1.13]
* 119844751: caspase-1-like isoform X1 [K01370; EC 3.4.22.36]
* ARG1 (119853829): arginase-1 isoform X1 [K01476; EC 3.5.3.1]
* ARG2 (119856623): arginase-2, mitochondrial isoform X2 [K01476; EC 3.5.3.1]
* AZIN2 (119845367): antizyme inhibitor 2 isoform X1 [K01581; EC 4.1.1.17]
* ODC1 (119853421): ornithine decarboxylase [K01581; EC 4.1.1.17]
* CASP3 (119854273): caspase-3 [K02187; EC 3.4.22.56]
* PROS1 (119859829): protein S [K03908]
* C1QA (119845073): complement C1q subcomponent subunit A [K03986]
* C1QB (119845071): complement C1q subcomponent subunit B [K03987]
* C1QC (119845087): complement C1q subcomponent subunit C [K03988]
* CX3CR1 (119851507): CX3C chemokine receptor 1 [K04192]
* PTGER2 (119857874): prostaglandin E2 receptor EP2 subtype [K04259]
* PTGER4 (119855540): prostaglandin E2 receptor EP4 subtype [K04261]
* 119844331: P2Y purinoceptor 2-like [K04269]
* P2RY2 (119863528): P2Y purinoceptor 2 isoform X1 [K04269]
* P2RY6 (119850123): P2Y purinoceptor 6 [K04272]
* S1PR1 (119860781): sphingosine 1-phosphate receptor 1 [K04288]
* P2RY12 (119861099): P2Y purinoceptor 12 [K04298]
* MAP2K1 (119862496): dual specificity mitogen-activated protein kinase kinase 1 isoform X1 [K04368; EC 2.7.12.2]
* MAP2K2 (119848307): dual specificity mitogen-activated protein kinase kinase 2 [K04369; EC 2.7.12.2]
* MAPK1 (119843641): LOW QUALITY PROTEIN: mitogen-activated protein kinase 1 [K04371; EC 2.7.11.24]
* 119857894: mitogen-activated protein kinase 1-like [K04371; EC 2.7.11.24]
* RAC1 (119862255): ras-related C3 botulinum toxin substrate 1 [K04392]
* 119848723: caspase-7-like [K04397; EC 3.4.22.60]
* CASP7 (119858700): caspase-7 isoform X1 [K04397; EC 3.4.22.60]
* CRKL (119843596): LOW QUALITY PROTEIN: crk-like protein [K04438]
* CRK (119844496): adapter molecule crk isoform X1 [K04438]
* MAPK14 (119846308): mitogen-activated protein kinase 14 isoform X1 [K04441; EC 2.7.11.24]
* MAPK13 (119846510): mitogen-activated protein kinase 13 isoform X1 [K04441; EC 2.7.11.24]
* MAPK12 (119852713): mitogen-activated protein kinase 12 isoform X1 [K04441; EC 2.7.11.24]
* MAPK11 (119852721): LOW QUALITY PROTEIN: mitogen-activated protein kinase 11 [K04441; EC 2.7.11.24]
* MAPKAPK2 (119846462): MAP kinase-activated protein kinase 2 [K04443; EC 2.7.11.1]
* NFATC1 (119852225): nuclear factor of activated T-cells, cytoplasmic 1 isoform X1 [K04446]
* JAK2 (119855567): tyrosine-protein kinase JAK2 isoform X3 [K04447; EC 2.7.10.2]
* DUSP2 (119848707): dual specificity protein phosphatase 2 [K04459; EC 3.1.3.16, 3.1.3.48]
* DUSP16 (119850110): LOW QUALITY PROTEIN: dual specificity protein phosphatase 16 [K04459; EC 3.1.3.16, 3.1.3.48]
* DUSP4 (119855166): dual specificity protein phosphatase 4 [K04459; EC 3.1.3.16, 3.1.3.48]
* DUSP8 (119857934): dual specificity protein phosphatase 8 isoform X1 [K04459; EC 3.1.3.16, 3.1.3.48]
* DUSP7 (119859185): dual specificity protein phosphatase 7 [K04459; EC 3.1.3.16, 3.1.3.48]
* DUSP5 (119859453): dual specificity protein phosphatase 5 [K04459; EC 3.1.3.16, 3.1.3.48]
* PPARD (119846454): peroxisome proliferator-activated receptor delta [K04504]
* CAMK2B (119848643): calcium/calmodulin-dependent protein kinase type II subunit beta isoform X3 [K04515; EC 2.7.11.17]
* CAMK2D (119854971): calcium/calmodulin-dependent protein kinase type II subunit delta isoform X13 [K04515; EC 2.7.11.17]
* CAMK2G (119859326): calcium/calmodulin-dependent protein kinase type II subunit gamma isoform X3 [K04515; EC 2.7.11.17]
* CAMK2A (119859979): calcium/calmodulin-dependent protein kinase type II subunit alpha isoform X1 [K04515; EC 2.7.11.17]
* LRP1 (119845728): low-density lipoprotein receptor-related protein 1 (alpha-2-macroglobulin receptor) [K04550]
* ADGRB1 (119852161): adhesion G protein-coupled receptor B1 isoform X1 [K04596]
* SPHK1 (119842936): sphingosine kinase 1 isoform X1 [K04718; EC 2.7.1.91]
* SPHK2 (119846897): sphingosine kinase 2 isoform X1 [K04718; EC 2.7.1.91]
* EPOR (119845827): erythropoietin receptor [K05079]
* AXL (119847490): tyrosine-protein kinase receptor UFO [K05115; EC 2.7.10.1]
* TYRO3 (119857740): LOW QUALITY PROTEIN: tyrosine-protein kinase receptor TYRO3 [K05116; EC 2.7.10.1]
* MERTK (119854039): tyrosine-protein kinase Mer isoform X1 [K05117; EC 2.7.10.1]
* EPO (119849317): erythropoietin [K05437]
* IL10 (119846430): interleukin 10 [K05443]
* GAS6 (119849996): growth arrest-specific 6 [K05464]
* 122455385: C-X3-C motif chemokine 1 [K05508]
* ABCA7 (119848292): ATP-binding cassette, subfamily A (ABC1), member 1 [K05641]
* ABCA1 (119855660): ATP-binding cassette, subfamily A (ABC1), member 1 [K05641]
* PTPN6 (119858545): tyrosine-protein phosphatase non-receptor type 6 isoform X1 [K05697; EC 3.1.3.48]
* PTK2 (119850809): focal adhesion kinase 1 isoform X1 [K05725; EC 2.7.10.2]
* BCAR1 (119841327): breast cancer anti-estrogen resistance 1 [K05726]
* ATP2A2 (119843483): sarcoplasmic/endoplasmic reticulum calcium ATPase 2 isoform X1 [K05853; EC 7.2.2.10]
* ATP2A3 (119844551): sarcoplasmic/endoplasmic reticulum calcium ATPase 3 isoform X1 [K05853; EC 7.2.2.10]
* ATP2A1 (119856724): sarcoplasmic/endoplasmic reticulum calcium ATPase 1 [K05853; EC 7.2.2.10]
* CREB1 (119863180): cyclic AMP-responsive element-binding protein 1 isoform X1 [K05870]
* ADAM17 (119853372): disintegrin and metalloproteinase domain-containing protein 17 [K06059; EC 3.4.24.86]
* PLA2G15 (119841012): phospholipase A2 group XV [K06129; EC 3.1.1.5]
* CD36 (119858632): CD36 antigen [K06259]
* CD47 (119856624): CD47 antigen (Rh-related antigen, integrin-associated signal transducer) [K06266]
* PECAM1 (119843013): platelet/endothelial cell adhesion molecule [K06471]
* ITGAV (119863804): integrin alpha V [K06487]
* ITGB3 (119848971): integrin beta-3 isoform X1 [K06493]
* BSG (119848525): basigin [K06535]
* 119842403: signal-regulatory protein beta-1-like isoform X1 [K06551]
* ITGB5 (119863767): integrin beta 5 [K06588]
* 119848522: disintegrin and metalloproteinase domain-containing protein 10-like [K06704; EC 3.4.24.81]
* ADAM10 (119862424): disintegrin and metalloproteinase domain-containing protein 10 [K06704; EC 3.4.24.81]
* ADAM9 (119848662): LOW QUALITY PROTEIN: disintegrin and metalloproteinase domain-containing protein 9 [K06834; EC 3.4.24.-]
* 119859215: disintegrin and metalloproteinase domain-containing protein 9-like isoform X1 [K06834; EC 3.4.24.-]
* PTPN11 (119843570): tyrosine-protein phosphatase non-receptor type 11 [K07293; EC 3.1.3.48]
* 119844931: tyrosine-protein phosphatase non-receptor type 11-like isoform X1 [K07293; EC 3.1.3.48]
* SLC2A1 (119845177): MFS transporter, SP family, solute carrier family 2 (facilitated glucose transporter), member 1 [K07299]
* RAB14 (119844050): Ras-related protein Rab-14 [K07881]
* RAB5A (119852294): ras-related protein Rab-5A [K07887]
* RAB5B (119845688): ras-related protein Rab-5B [K07888]
* RAB5C (119849065): ras-related protein Rab-5C [K07889]
* RAB7A (119859289): ras-related protein Rab-7a [K07897; EC 3.6.5.2]
* RAB7B (119846181): Ras-related protein Rab-7B [K07898]
* RAB17 (119863527): Ras-related protein Rab-17 [K07909]
* CALR (119846087): calreticulin [K08057]
* CALR3 (119848206): calreticulin-3 isoform X1 [K08057]
* SLC16A1 (119846195): MFS transporter, MCT family, solute carrier family 16 (monocarboxylic acid transporters), member 1 [K08179]
* HIF1A (119857190): hypoxia-inducible factor 1-alpha [K08268]
* GPR132 (119857244): probable G-protein coupled receptor 132 [K08426]
* RXRA (119844314): retinoic acid receptor RXR-alpha isoform X1 [K08524]
* PPARG (119858679): peroxisome proliferator-activated receptor gamma [K08530]
* NR1H2 (119847190): oxysterols receptor LXR-beta isoform X1 [K08535]
* NR1H3 (119857836): oxysterols receptor LXR-alpha isoform X1 [K08536]
* CPT1C (119847335): carnitine O-palmitoyltransferase 1, brain isoform isoform X2 [K08765; EC 2.3.1.21]
* CPT1A (119856865): carnitine O-palmitoyltransferase 1, liver isoform isoform X1 [K08765; EC 2.3.1.21]
* ARNT (119847689): aryl hydrocarbon receptor nuclear translocator isoform X5 [K09097]
* PBX1 (119859978): pre-B-cell leukemia transcription factor 1 isoform X2 [K09355]
* CEBPB (119841550): LOW QUALITY PROTEIN: CCAAT/enhancer-binding protein beta [K10048]
* CH25H (119859098): cholesterol 25-hydroxylase [K10223; EC 1.14.99.38]
* SIRT1 (119858886): NAD-dependent protein deacetylase sirtuin-1 isoform X2 [K11411; EC 2.3.1.286]
* PTGS2 (119860729): prostaglandin G/H synthase 2 [K11987; EC 1.14.99.1]
* ELMO1 (119851621): engulfment and cell motility protein 1 [K12366]
* SGK1 (119854098): serine/threonine-protein kinase Sgk1 isoform X1 [K13302; EC 2.7.11.1]
* TGFB1 (119847152): LOW QUALITY PROTEIN: transforming growth factor beta-1 proprotein [K13375]
* DOCK1 (119858299): dedicator of cytokinesis protein 1 [K13708]
* ATP8A2 (119850173): phospholipid-transporting ATPase IB isoform X1 [K14802; EC 7.6.2.1]
* ATP8A1 (119854936): LOW QUALITY PROTEIN: phospholipid-transporting ATPase IA [K14802; EC 7.6.2.1]
* PLA2G6 (119857758): 85/88 kDa calcium-independent phospholipase A2 isoform X1 [K16343; EC 3.1.1.4]
* THBS1 (119857170): thrombospondin 1 [K16857]
* MFGE8 (119862857): lactadherin [K17253]
* NFATC2 (119841856): nuclear factor of activated T-cells, cytoplasmic 2 isoform X1 [K17332]
* NFATC3 (119841060): nuclear factor of activated T-cells, cytoplasmic 3 isoform X1 [K17333]
* NFATC4 (119841875): nuclear factor of activated T-cells, cytoplasmic 4 isoform X1 [K17334]
* DNMT3A (119852846): DNA (cytosine-5)-methyltransferase 3A isoform X3 [K17398; EC 2.1.1.37]
* STAB2 (119851646): stabilin-2 [K19013]
* STAB1 (119858595): stabilin-1 [K19020]
* ANO5 (119857582): anoctamin-5 [K19480]
* ANO3 (119857358): anoctamin-3 [K19498]
* ANO4 (119859836): anoctamin-4 [K19499]
* ANO6 (119844847): anoctamin-6 [K19500]
* 119845046: anoctamin-7 [K19501]
* ANO7 (119861509): anoctamin-7 [K19501]
* ANO9 (119856857): anoctamin-9 [K19503]
* CPT1B (119849714): carnitine O-palmitoyltransferase 1, muscle isoform [K19523; EC 2.3.1.21]
* TGFBRAP1 (119848777): vacuolar protein sorting-associated protein 3 [K20177]
* VPS8 (119861671): vacuolar protein sorting-associated protein 8 [K20178]
* VPS11 (119846615): vacuolar protein sorting-associated protein 11 [K20179]
* VPS16 (119854892): vacuolar protein sorting-associated protein 16 [K20180]
* VPS18 (119857788): vacuolar protein sorting-associated protein 18 [K20181]
* VPS33A (119843520): vacuolar protein sorting-associated protein 33A [K20182]
* VPS39 (119857046): Vam6/Vps39-like protein vacuolar protein sorting-associated protein 39 [K20183]
* VPS41 (119850430): vacuolar protein sorting-associated protein 41 [K20184]
* 119859897: hepatitis A virus cellular receptor 1 [K20413]
* GULP1 (119863819): PTB domain-containing engulfment adapter protein 1 [K23285]
* SLC66A1 (119844943): solute carrier family 66 (lysosomal lysine-arginine transporter), member 1 [K23678]
* 119861933: solute carrier family 66 (lysosomal lysine-arginine transporter), member 1 [K23678]
* MEGF10 (119856360): multiple epidermal growth factor-like domains protein 10/11 [K24068]
* MEGF11 (119862975): multiple epidermal growth factor-like domains protein 10/11 [K24068]
* SCARF1 (119844549): scavenger receptor class F member 1 [K24318]
* XKR7 (119842082): XK-related protein 4/6/7 [K26811]
* XKR4 (119851786): XK-related protein 4/6/7 [K26811]
* 119853347: XK-related protein 4/6/7 [K26811]
* XKR9 (119851630): XK-related protein 9 [K26814]
* ATP11A (119853928): LOW QUALITY PROTEIN: phospholipid-transporting ATPase IH [K26934; EC 7.6.2.1]
* ATP11C (119861058): phospholipid-transporting ATPase IG isoform X1 [K26934; EC 7.6.2.1]
* ATP11B (119861183): phospholipid-transporting ATPase IF isoform X1 [K26934; EC 7.6.2.1]
* CDC50B (119841448): cell cycle control protein 50 [K26935]
* 119843482: cell cycle control protein 50 [K26935]
* CDC50A (119852925): cell cycle control protein 50 [K26935]
* 119860662: T-cell immunoglobulin and mucin domain-containing protein 4 [K26936]

This pathway is Efferocytosis - Dermochelys coriacea (leatherback sea turtle).
KEGG pathway dcc04148
Class: Cellular Processes > Transport and catabolism
